Glycine biosynthesis in Methylophaga sulfidovorans

Class: Amino-acid biosynthesis. Proteins placed by automatic annotation (unreviewed entries).

Sub-pathway: glycine from L-serine
Step 1 of 1: glycine hydroxymethyltransferase (EC 2.1.2.1). Genes: glyA (SAMN04488079_11211, A0A1I3ZTM1)
  (6R)-5,10-methylene-5,6,7,8-tetrahydrofolate + glycine + H2O = (6S)-5,6,7,8-tetrahydrofolate + L-serine [RHEA:15481]
